A KEGG organism pathway
Organism: Fluviicola taffensis (Prokaryotes > Bacteria > Bacteroidota > Fluviicola)
Projected from a reference pathway through KEGG orthologs, so not all of it need apply to this organism.

Genes:
* Fluta_2729: RNA polymerase, sigma 70 subunit, RpoD subfamily [K03086]
* Fluta_3405: RNA polymerase, sigma 70 subunit, RpoD subfamily [K03086]
* Fluta_1775: RNA polymerase, sigma 54 subunit, RpoN/SigL [K03092]

The pathway described above: Flagellar assembly - Fluviicola taffensis
KEGG pathway fte02040
Class: Cellular Processes > Cell motility
